# Chromatin organisation > nucleosome remodeling > SWR1 chromatin remodeling complex > ATPase component PIE1

Organism: Cucumis sativus
Source: MapMan bin assignment (MapMan store resource 536)

Genes assigned to this bin (1):
- csav3_3g038900

Identifier: 12.4.4.1
Parent bin: Chromatin organisation > nucleosome remodeling > SWR1 chromatin remodeling complex
